# Pinene, camphor and geraniol degradation - Candidatus Thiothrix singaporensis
KEGG pathway this00907
Organism: Candidatus Thiothrix singaporensis (Prokaryotes > Bacteria > other Gammaproteobacteria > Thiothrix)
Projected from a reference pathway through KEGG orthologs, so not all of it need apply to this organism.
Class: Metabolism > Metabolism of terpenoids and polyketides

Reactions
7-Methyl-3-oxo-6-octenoyl-CoA => 5-Methylhex-4-enoyl-CoA. 7-Methyl-3-oxo-6-octenoyl-CoA + CoA <=> 5-Methylhex-4-enoyl-CoA + Acetyl-CoA (R08091, EC 2.3.1.16). Catalysed by acetyl-CoA acyltransferase: HZT40_03470.
5-Methyl-3-oxo-4-hexenoyl-CoA => 3-Methylcrotonyl-CoA. 5-Methyl-3-oxo-4-hexenoyl-CoA + CoA <=> 3-Methylcrotonyl-CoA + Acetyl-CoA (R08095, EC 2.3.1.16). Catalysed by acetyl-CoA acyltransferase: HZT40_03470.
Links (R)-(+)-Citronellal and Citronellate. (R)-(+)-Citronellal + NAD+ + H2O <=> Citronellate + NADH + H+ (R08087, EC 1.2.1.-). Catalysed by citronellol/citronellal dehydrogenase: HZT40_03480.
Links (S)-(-)-Citronellal and Citronellate. (S)-(-)-Citronellal + NAD+ + H2O <=> Citronellate + NADH + H+ (R08096, EC 1.2.1.-). Catalysed by citronellol/citronellal dehydrogenase: HZT40_03480.
Links beta-Citronellol and (R)-(+)-Citronellal. beta-Citronellol + NAD+ <=> (R)-(+)-Citronellal + NADH + H+ (R10125, EC 1.1.1.-). Catalysed by citronellol/citronellal dehydrogenase: HZT40_03480.
Links (-)-Citronellol and (S)-(-)-Citronellal. (-)-Citronellol + NAD+ <=> (S)-(-)-Citronellal + NADH + H+ (R10126, EC 1.1.1.-). Catalysed by citronellol/citronellal dehydrogenase: HZT40_03480.
